Organism: Rattus norvegicus (translated from human by orthology)

Regulation collected from pathway and interaction resources:
1. Prkaca activates [this gene product] [PhosphoSite, SIGNOR, iPTMnet; PMID 18976636]
2. Prkca inhibits [this gene product] [PhosphoSite, SIGNOR, iPTMnet; PMID 18976636]
3. Phosphorylation at Ser201 by Prkca [SIGNOR; PMID 18976636]; Prkca [PhosphoSite, SIGNOR; PMID 18976636]
4. Phosphorylation at Ser287 by Prkaca [SIGNOR; PMID 18976636]; Prkaca [PhosphoSite, SIGNOR; PMID 18976636]

Target: Kcnj13
Identifier: O70617
Protein name: Inward rectifier potassium channel 13